Phosphotransferase system (PTS) - Virgibacillus salarius
KEGG pathway vss02060
Organism: Virgibacillus salarius (Prokaryotes > Bacteria > Bacilli > Virgibacillus)
Genes are placed on KEGG's reference pathway by orthology. The organism may not use every step.
Only part of this genome's gene assignments is listed here.
Class: Environmental Information Processing > Membrane transport

Interactions and regulation (reference wiring, genes placed by orthology):
- D-Glucose is linked to PD280_08355 [crr] (relation type not given).
- PD280_08355 [crr] is linked to D-Glucose 6-phosphate (relation type not given).
- pfkB is linked to beta-D-Fructose 1,6-bisphosphate (relation type not given).
- N-Acetyl-D-glucosamine is linked to nagE (relation type not given).
- nagE is linked to N-Acetyl-D-glucosamine 6-phosphate (relation type not given).
- Maltose/D-Glucose is linked to PD280_08355 [crr] (relation type not given).
- PD280_08355 [crr] is linked to Maltose 6'-phosphate/D-Glucose 6-phosphate (relation type not given).
- Arbutin/Salicin/Cellobiose is linked to PD280_08355 [crr] (relation type not given).
- PD280_08355 [crr] is linked to Arbutin 6-phosphate/Salicin 6-phosphate/6-Phospho-beta-D-glucosyl-(1,4)-D-glucose (relation type not given).
- N-Acetyl-D-galactosamine is linked to the complex of agaV + agaW (relation type not given).
- The complex of agaV + agaW is linked to N-Acetyl-D-galactosamine 6-phosphate (relation type not given).
- alpha,alpha-Trehalose is linked to PD280_08355 [crr] (relation type not given).
- PD280_08355 [crr] is linked to alpha,alpha'-Trehalose 6-phosphate (relation type not given).
- N-Acetylmuramate is linked to PD280_08355 [crr] (relation type not given).
- PD280_08355 [crr] is linked to N-Acetylmuramic acid 6-phosphate (relation type not given).
- Ascorbate is linked to PD280_19825 [ulaA] (relation type not given).
- PD280_19825 [ulaA] is linked to L-Ascorbate 6-phosphate (relation type not given).

Genes:
- pfkB (PD280_16565): 1-phosphofructokinase [K00882; EC 2.7.1.56]
- agaV (PD280_10335): N-acetylgalactosamine PTS system EIIB component [K02745; EC 2.7.1.-]
- agaW (PD280_10340): N-acetylgalactosamine PTS system EIIC component [K02746]
- PD280_08355: PTS glucose transporter subunit IIA [K02777; EC 2.7.1.-]
- nagE (PD280_08345): N-acetylglucosamine PTS system EIICBA or EIICB component [K02804; EC 2.7.1.193]
- PD280_19825: PTS ascorbate transporter subunit IIC [K03475]
- ptsP (PD280_12630): phosphoenolpyruvate-protein phosphotransferase (PTS system enzyme I) [K08483; EC 2.7.3.9]
- PD280_10825: PTS transporter subunit IIBC [K20108; EC 2.7.1.208]
